Phytohormone action > ethylene > perception and signal transduction > receptor regulatory factor (RTE/RTH)
Physcomitrium patens, MapMan bin assignment (PLAZA 5.0)

Identifier: 11.5.2.2
Parent bin: Phytohormone action > ethylene > perception and signal transduction

Genes assigned to this bin (2):
- LOC112280080 (protein REVERSION-TO-ETHYLENE SENSITIVITY1)
- LOC112294890 (protein REVERSION-TO-ETHYLENE SENSITIVITY1)
